Organism: Roseovarius faecimaris. Proteins placed by automatic annotation (unreviewed entries).

Sub-pathway: (S)-tetrahydrodipicolinate from L-aspartate
Step 1 of 4: aspartate kinase (EC 2.7.2.4). Genes: EI983_04135 (A0A6I6IKV7)
  L-aspartate + ATP = 4-phospho-L-aspartate + ADP [RHEA:23776]
Step 2 of 4: aspartate-semialdehyde dehydrogenase (EC 1.2.1.11). Genes: asd (EI983_02205, A0A6I6IM39)
  L-aspartate 4-semialdehyde + phosphate + NADP(+) = 4-phospho-L-aspartate + NADPH + H(+) [RHEA:24284]
Step 3 of 4: 4-hydroxy-tetrahydrodipicolinate synthase (EC 4.3.3.7). Genes: dapA (EI983_15820, A0A6I6IUT7)
  L-aspartate 4-semialdehyde + pyruvate = (2S,4S)-4-hydroxy-2,3,4,5-tetrahydrodipicolinate + H2O + H(+) [RHEA:34171]
Step 4 of 4: 4-hydroxy-tetrahydrodipicolinate reductase (EC 1.17.1.8). Genes: dapB (EI983_16505, A0A6I6IRK5)
  (S)-2,3,4,5-tetrahydrodipicolinate + NAD(+) + H2O = (2S,4S)-4-hydroxy-2,3,4,5-tetrahydrodipicolinate + NADH + H(+) [RHEA:35323]
  (S)-2,3,4,5-tetrahydrodipicolinate + NADP(+) + H2O = (2S,4S)-4-hydroxy-2,3,4,5-tetrahydrodipicolinate + NADPH + H(+) [RHEA:35331]

Sub-pathway: LL-2,6-diaminopimelate from (S)-tetrahydrodipicolinate (succinylase route)
Step 1 of 3: 2,3,4,5-tetrahydropyridine-2,6-dicarboxylate N-succinyltransferase (EC 2.3.1.117). Genes: dapD (EI983_17550, A0A6I6ITA8)
  (S)-2,3,4,5-tetrahydrodipicolinate + succinyl-CoA + H2O = (S)-2-succinylamino-6-oxoheptanedioate + CoA [RHEA:17325]
Step 3 of 3: succinyl-diaminopimelate desuccinylase (EC 3.5.1.18). Genes: dapE (EI983_17525, A0A6I6IS01)
  N-succinyl-(2S,6S)-2,6-diaminopimelate + H2O = (2S,6S)-2,6-diaminopimelate + succinate [RHEA:22608]

Sub-pathway: DL-2,6-diaminopimelate from LL-2,6-diaminopimelate
Step 1 of 1: diaminopimelate epimerase (EC 5.1.1.7). Genes: dapF (EI983_16950, A0A6I6IVC0)
  (2S,6S)-2,6-diaminopimelate = meso-2,6-diaminopimelate [RHEA:15393]

Sub-pathway: L-lysine from DL-2,6-diaminopimelate
Step 1 of 1: diaminopimelate decarboxylase (EC 4.1.1.20). Genes: lysA (EI983_02715, A0A6I6IMD1)
  meso-2,6-diaminopimelate + H(+) = L-lysine + CO2 [RHEA:15101]

Pathway: L-lysine biosynthesis via DAP pathway (amino-acid biosynthesis) in Roseovarius faecimaris.
